Tryptophan metabolism in Medicago truncatula

Organism: Medicago truncatula. PlantSEED functional roles with their genes and reactions; genes were assigned by protein similarity to curated Arabidopsis enzymes.

Anthranilate synthase, amidotransferase component (EC 4.1.3.27)
  genes: Medtr1g033480.1
  L-Glutamine + Chorismate => Pyruvate + L-Glutamate + H+ + Anthranilate
Anthranilate synthase, aminase component (EC 4.1.3.27)
  genes: Medtr1g114520.1, Medtr3g076770.1, Medtr3g467000.1, Medtr3g070290.1
  L-Glutamine + Chorismate => Pyruvate + L-Glutamate + H+ + Anthranilate
Anthranilate phosphoribosyltransferase (EC 2.4.2.18)
  genes: Medtr3g077590.1
  Anthranilate + PRPP => PPi + N-5-phosphoribosyl-anthranilate
Phosphoribosylanthranilate isomerase (EC 5.3.1.24)
  genes: Medtr3g070890.1, Medtr3g449480.13
  N-5-phosphoribosyl-anthranilate <=> 1-(2-carboxyphenylamino)-1-deoxyribulose 5-phosphate
Indole-3-glycerol phosphate synthase (EC 4.1.1.48)
  genes: Medtr5g084030.3
  H+ + 1-(2-carboxyphenylamino)-1-deoxyribulose 5-phosphate => H2O + CO2 + Indoleglycerol phosphate
Tryptophan synthase alpha chain (EC 4.2.1.20)
  genes: Medtr7g096080.1, Medtr7g102980.1
  Indoleglycerol phosphate <=> Glyceraldehyde3-phosphate + indol
Tryptophan synthase beta chain (EC 4.2.1.20)
  genes: Medtr5g005670.1, Medtr3g051120.1, Medtr3g049410.1
  L-Serine + indol => H2O + L-Tryptophan

Class: Amino acids

MetaCyc pathways covered: L-tryptophan biosynthesis